Pyrimidine degradation in [Phormidium] sp. ETS-05

Genome GCF_016446395.1 (Cyanobacteriota); 4 of 7 orthologous groups present.

- RidA, Enamine deaminase RidA (COG0251; EC 3.5.99.10): HEQ85_RS07020 (WP_233258739.1, 200 aa)
  (1) 2-iminobutanoate + H2O = 2-oxobutanoate + NH4(+). (2) 2-iminopropanoate + H2O = pyruvate + NH4(+)
- NfnB, Malonic semialdehyde reductase (COG0778; EC 1.1.1.298): HEQ85_RS18605 (WP_199246121.1, 512 aa)
  3-hydroxypropanoate + NADP(+) = 3-oxopropanoate + NADPH + H(+)
- YdfG, 3-hydroxy acid dehydrogenase (COG4221; 1.1.1.298;EC 1.1.1.381): HEQ85_RS14725 (WP_199250401.1, 258 aa)
  3-hydroxypropanoate + NADP(+) = 3-oxopropanoate + NADPH + H(+); L-allo-threonine + NADP(+) = aminoacetone + CO2 + NADPH
- RutF, NADH-flavin reductase (COG1853; EC 1.5.1.42): HEQ85_RS02475 (WP_199248165.1, 575 aa), HEQ85_RS02480 (WP_199248166.1, 577 aa), HEQ85_RS22350 (WP_199250583.1, 159 aa)
  FMNH2 + NAD(+) = FMN + NADH + 2 H(+)
Not found in this genome: SsuD (COG2141), PncA (COG1335), UraA (COG2233)
